Clusters of the STRING functional association network
Organism: Proteus mirabilis
Each line gives the genes, then the name.

AND12279.1, lutB_2, AND12281.1, lutB_2-2, lutC_2 -> LUD domain
caiF, caiE, caiD, caiC, caiB, caiA, caiT, fixA_3, fixB_2, AND11745.1, fixX, AND11747.1, AND11748.1, caiB-2, hgdC, hgdA, hgdB, AND11753.1, AND11754.1, AND11755.1, AND11756.1, AND11757.1, fixX_1, AND12145.1, AND12457.1, fadI, fadJ, fadD, fadE, AND14412.1, fadB, fadA -> Mixed, incl. Fatty acid degradation, and Carnitine metabolic process
caiF, caiE, caiD, caiC, caiB, caiA, caiT, fixA_3, fixB_2, AND11745.1, fixX, AND11747.1, AND11754.1, AND11755.1, AND11756.1, AND11757.1, fixX_1, AND12145.1, AND12457.1, fadI, fadJ, fadD, fadE, AND14412.1, fadB, fadA -> Mixed, incl. Fatty acid degradation, and Carnitine metabolic process
caiF, caiE, caiD, caiC, caiB, caiA, caiT, fixA_3, fixB_2, AND11745.1, fixX, AND11747.1, AND11754.1, AND11755.1, AND11756.1, AND11757.1, fixX_1 -> Mixed, incl. Carnitine metabolic process, and Electron transfer flavoprotein domain
fixA_3, fixB_2, AND11745.1, fixX, AND11747.1, AND11754.1, AND11755.1, AND11756.1, AND11757.1, fixX_1 -> Electron transfer flavoprotein domain, and Protein FixC-like
fixA_3, fixB_2, AND11745.1, fixX, AND11747.1 -> Electron transfer flavoprotein domain, and Protein FixC-like
AND11754.1, AND11755.1, AND11756.1, AND11757.1, fixX_1 -> Electron transfer flavoprotein domain, and Protein FixC-like
caiD, caiC, caiB, caiA, caiT -> Carnitine metabolic process, and CoA-transferase activity
fadI, fadJ, fadE, fadB, fadA -> Geraniol degradation
caiB-2, hgdC, hgdA, hgdB, AND11753.1 -> FldB/FldC dehydratase alpha/beta subunit, and GntP family permease
yihX, eda_1, edd, pgi, gntK, AND11724.1, fsaA, AND11785.1, deoC, deoA, deoB, fruK, yajL, eda_2, AND12084.1, gatY, rpiA, galE, AND12267.1, galK, galM, AND12270.1, sglT_1, pdxB, fbaB, AND12800.1, rbsK, glpX, gapA-2, galU, AND12842.1, rbsK_6, zwf, prs, gndA, AND13718.1, gpmA, pgm, nagB, nagA, fbaA, pgk, gapA, tkt, eno, norM, rbsK-2, talB, gpmB, rbsK-3, deoC_1, glmM, tpiA, pfkA, AND14794.1, AND14878.1, glmS, glmU, rbsK-4, rpe -> Pentose phosphate pathway, and Amino sugar and nucleotide sugar metabolism
eda_1, edd, pgi, gntK, AND11724.1, fsaA, AND11785.1, deoC, deoA, deoB, fruK, yajL, eda_2, AND12084.1, gatY, rpiA, pdxB, fbaB, AND12800.1, rbsK, glpX, gapA-2, rbsK_6, zwf, prs, gndA, AND13718.1, gpmA, fbaA, pgk, gapA, tkt, eno, norM, rbsK-2, talB, gpmB, rbsK-3, deoC_1, tpiA, pfkA, rbsK-4, rpe -> Pentose phosphate pathway, and Glycolysis
eda_1, edd, pgi, gntK, AND11724.1, fsaA, fruK, yajL, eda_2, AND12084.1, gatY, fbaB, AND12800.1, glpX, gapA-2, zwf, gndA, AND13718.1, gpmA, fbaA, pgk, eno, talB, gpmB, tpiA, pfkA -> Pentose phosphate pathway, and Glycolysis
eda_1, edd, pgi, fruK, yajL, eda_2, AND12084.1, gatY, fbaB, AND12800.1, glpX, gapA-2, gpmA, fbaA, pgk, eno, talB, gpmB, tpiA, pfkA -> Glycolysis, and Aldehyde-lyase activity
pgi, fruK, fbaB, AND12800.1, glpX, gapA-2, gpmA, fbaA, pgk, eno, talB, gpmB, tpiA, pfkA -> Glycolysis, and Fructose and mannose metabolism
AND12800.1, gapA-2, gpmA, fbaA, pgk, eno, gpmB, tpiA -> Glycolysis, and Glyceraldehyde 3-phosphate dehydrogenase, active site
rpsB, rpmF, rplS, rpsP, rpsI, rpsO, rpmA, rplU, rplI, rpsR, rpsF, rpmG, rpmB -> Structural constituent of ribosome
pgi, fruK, fbaB, glpX, talB, pfkA -> Mixed, incl. Phosphofructokinase activity, and Sugar-phosphatase activity
eda_1, edd, yajL, eda_2, AND12084.1, gatY -> Mixed, incl. KDPG/KHG aldolase, and Dehydratase family
rpsB, rplS, rpsP, rpsI, rpsO, rpmA, rplU -> Structural constituent of ribosome
gntK, AND11724.1, fsaA, zwf, gndA, AND13718.1 -> Pentose-phosphate shunt, and GntP family permease
AND11785.1, deoC, deoA, deoB, rpiA, rbsK, rbsK_6, prs, tkt, rbsK-2, rbsK-3, deoC_1, rbsK-4, rpe -> Pentose phosphate pathway
AND11785.1, rpiA, prs, tkt, rbsK-2, rpe -> Pentose-phosphate shunt, and Diphosphotransferase activity
deoC, deoA, deoB, rbsK-3, deoC_1 -> Deoxyribose-phosphate aldolase, and Glycosyl transferase, family 3
yihX, galE, AND12267.1, galK, galM, AND12270.1, sglT_1, galU, AND12842.1, pgm, nagB, nagA, glmM, AND14794.1, AND14878.1, glmS, glmU -> Amino sugar and nucleotide sugar metabolism, and Aldose 1-epimerase
yihX, galE, AND12267.1, galK, galM, AND12270.1, sglT_1, galU, AND12842.1, pgm, AND14794.1, AND14878.1 -> Galactose metabolism, and UDP binding domain
yihX, galU, AND12842.1, pgm, AND14794.1, AND14878.1 -> Mixed, incl. UTP:glucose-1-phosphate uridylyltransferase activity, and UDP binding domain
galE, AND12267.1, galK, galM, AND12270.1 -> Galactose metabolic process
nagB, nagA, glmM, glmS, glmU -> N-acetylglucosamine metabolic process, and GlmS/AgaS, SIS domain 1
ptsG_4, chbB, AND11448.1, chbA, chbR, AND11451.1, chbG, ptsP, ptsG, AND12008.1, AND12009.1, AND12044.1, AND12045.1, AND12046.1, crr, ptsI, ptsH, AND12485.1, cmtB, AND12487.1, ulaA, AND12498.1, AOUC001_08070, AND13023.1, AND13853.1, AND13856.1, treR, treB, AND14071.1, pgmB, AND14073.1, yhbH, ptsN, rapZ, npr, AND14518.1, nagK -> Mixed, incl. Phosphotransferase system (PTS), and ROK family
ptsG_4, chbB, AND11448.1, chbA, chbR, AND11451.1, chbG, ptsP, ptsG, AND12008.1, AND12009.1, crr, ptsI, ptsH, AND12485.1, cmtB, AND12487.1, ulaA, AND12498.1, AOUC001_08070, AND13023.1, AND13853.1, AND13856.1, yhbH, ptsN, rapZ, npr, AND14518.1, nagK -> Phosphotransferase system (PTS), and ROK family
ptsG_4, chbB, AND11448.1, chbA, chbR, AND11451.1, chbG, ptsG, AND12008.1, AND12009.1, crr, AND12498.1, AOUC001_08070, AND13023.1, AND13853.1, AND13856.1, AND14518.1, nagK -> Mixed, incl. Phosphotransferase system, EIIC, and ROK family
ptsG_4, ptsG, AND12008.1, AND12009.1, crr, AND12498.1, AOUC001_08070, AND13023.1, AND13853.1, AND13856.1, AND14518.1, nagK -> Glucose permease domain IIB, and ROK family
AND12008.1, AND12009.1, AND13853.1, AND14518.1, nagK -> Glucose permease domain IIB, and ROK family
ptsG_4, ptsG, crr, AND12498.1, AOUC001_08070 -> Glucose permease domain IIB, and Aldose 1-epimerase
chbB, AND11448.1, chbA, chbR, AND11451.1 -> Starch and sucrose metabolism
ptsP, ptsI, ptsH, yhbH, ptsN, rapZ, npr -> Mixed, incl. Phosphotransferase system, enzyme I-like, and Phosphotransferase system, HPr serine phosphorylation site
treR, treB, AND14071.1, pgmB, AND14073.1 -> Mixed, incl. Disaccharide transport, and Six-hairpin glycosidase superfamily
AND11437.1, AND11469.1, AND11722.1, cscR, cra, rbsD, rbsA, rbsC, rbsB, AND14250.1, cytR -> LacI-type HTH domain, and Pentose catabolic process
AND11437.1, AND11469.1, AND11722.1, cscR, cytR -> LacI-type HTH domain
